Propanoate metabolism - Metabacillus elymi
KEGG pathway meku00640
Organism: Metabacillus elymi (Prokaryotes > Bacteria > Bacilli > Metabacillus)
Genes are placed on KEGG's reference pathway by orthology. The organism may not use every step.
Class: Metabolism > Carbohydrate metabolism

[Propanoyl-CoA metabolism, propanoyl-CoA => succinyl-CoA (module M00741, partly present)]
1) Propanoyl-CoA => (S)-Methylmalonyl-CoA. ATP + Propanoyl-CoA + HCO3- <=> ADP + Orthophosphate + (S)-Methylmalonyl-CoA (R01859, EC 6.4.1.3). Catalysed by propionyl-CoA carboxylase beta subunit: HUW50_00095.
2) (S)-Methylmalonyl-CoA <=> (R)-Methylmalonyl-CoA. (R)-Methylmalonyl-CoA <=> (S)-Methylmalonyl-CoA (R02765, EC 5.1.99.1). Catalysed by methylmalonyl-CoA/ethylmalonyl-CoA epimerase: mce (HUW50_00100), HUW50_23490, HUW50_24625.
3) (R)-Methylmalonyl-CoA <=> Succinyl-CoA (R00833, EC 5.4.99.2). Catalysed by methylmalonyl-CoA mutase: scpA (HUW50_00145), HUW50_00150.

[Further reactions]
  Propanoyl-CoA <=> Propenoyl-CoA. Electron-transferring flavoprotein + Propanoyl-CoA <=> Reduced electron-transferring flavoprotein + Propenoyl-CoA (R04432, EC 1.3.8.1). Catalysed by butyryl-CoA dehydrogenase: HUW50_08095.
  3-Oxopropanoate => Acetyl-CoA. 3-Oxopropanoate + CoA + NAD+ <=> Acetyl-CoA + CO2 + NADH + H+ (R00705, EC 1.2.1.18, 1.2.1.27). Catalysed by malonate-semialdehyde dehydrogenase (acetylating) / methylmalonate-semialdehyde dehydrogenase: HUW50_08815, HUW50_10390, HUW50_23995.
  3-Oxopropanoate => Acetyl-CoA. 3-Oxopropanoate + CoA + NADP+ <=> Acetyl-CoA + CO2 + NADPH + H+ (R00706, EC 1.2.1.18). Catalysed by malonate-semialdehyde dehydrogenase (acetylating) / methylmalonate-semialdehyde dehydrogenase: HUW50_08815, HUW50_10390, HUW50_23995.
  Oxaloacetate + Propanoyl-CoA <=> 2-Methylcitrate. 2-Methylcitrate + CoA <=> Propanoyl-CoA + Oxaloacetate + H2O (R00931, EC 2.3.3.5). Catalysed by 2-methylcitrate synthase: citZ (HUW50_02180).
  (Z)-But-2-ene-1,2,3-tricarboxylate <=> (2S,3R)-3-Hydroxybutane-1,2,3-tricarboxylate. (2S,3R)-3-Hydroxybutane-1,2,3-tricarboxylate <=> (Z)-But-2-ene-1,2,3-tricarboxylate + H2O (R04425, EC 4.2.1.99). Catalysed by aconitate hydratase A / 2-methylisocitrate dehydratase: acnA (HUW50_21030).
  (2S,3R)-3-Hydroxybutane-1,2,3-tricarboxylate <=> Succinate. (2S,3R)-3-Hydroxybutane-1,2,3-tricarboxylate <=> Pyruvate + Succinate (R00409, EC 4.1.3.30). Catalysed by isocitrate/methylisocitrate lyase: aceA (HUW50_13185).
  Propanoyl-CoA <=> Propionyladenylate. Propionyladenylate + CoA <=> AMP + Propanoyl-CoA (R00926, EC 6.2.1.1). Catalysed by acetyl-CoA synthetase: HUW50_02365, acsA (HUW50_02425).
  Propionyladenylate <=> Propanoate. ATP + Propanoate <=> Diphosphate + Propionyladenylate (R01354, EC 6.2.1.1). Catalysed by acetyl-CoA synthetase: HUW50_02365, acsA.
  Propanoyl phosphate <=> Propanoyl-CoA. Propanoyl-CoA + Orthophosphate <=> Propanoyl phosphate + CoA (R00921, EC 2.3.1.8). Catalysed by phosphate acetyltransferase: pta (HUW50_08345).
  Thiamin diphosphate + 2-Oxobutanoate => 2-(alpha-Hydroxypropyl)thiamine diphosphate. 2-Oxobutanoate + Thiamin diphosphate <=> 2-(alpha-Hydroxypropyl)thiamine diphosphate + CO2 (R10996, EC 1.2.4.4). Catalysed by 2-oxoisovalerate dehydrogenase E1 component subunit alpha: HUW50_00165; 2-oxoisovalerate dehydrogenase E1 component subunit beta: HUW50_00160.
  2-(alpha-Hydroxypropyl)thiamine diphosphate + Enzyme N6-(lipoyl)lysine <=> Enzyme N6-(S-propyldihydrolipoyl)lysine + Thiamin diphosphate (R10997, EC 1.2.4.4). Catalysed by 2-oxoisovalerate dehydrogenase E1 component subunit alpha: HUW50_00165; 2-oxoisovalerate dehydrogenase E1 component subunit beta: HUW50_00160.
  Enzyme N6-(S-propyldihydrolipoyl)lysine => Enzyme N6-(dihydrolipoyl)lysine + Propanoyl-CoA. Propanoyl-CoA + Enzyme N6-(dihydrolipoyl)lysine <=> CoA + Enzyme N6-(S-propyldihydrolipoyl)lysine (R10998, EC 2.3.1.168). Catalysed by 2-oxoisovalerate dehydrogenase E2 component (dihydrolipoyl transacylase): HUW50_00155.
  Enzyme N6-(dihydrolipoyl)lysine => Enzyme N6-(lipoyl)lysine. Enzyme N6-(dihydrolipoyl)lysine + NAD+ <=> Enzyme N6-(lipoyl)lysine + NADH + H+ (R07618, EC 1.8.1.4). Catalysed by dihydrolipoyl dehydrogenase: lpdA (HUW50_00170), lpdA (HUW50_18940).
  Propanoate <=> Propanoyl-CoA. Acetyl-CoA + Propanoate <=> Acetate + Propanoyl-CoA (R00928, EC 2.8.3.1). Catalysed by propionate CoA-transferase: HUW50_14420.
  Propanoate <=> Propanoyl phosphate. ATP + Propanoate <=> ADP + Propanoyl phosphate (R01353, EC 2.7.2.1). Catalysed by acetate kinase: HUW50_02320.
  Acetyl-CoA => Malonyl-CoA. ATP + Acetyl-CoA + HCO3- <=> ADP + Orthophosphate + Malonyl-CoA (R00742, EC 6.4.1.2). Catalysed by acetyl-CoA carboxylase, biotin carboxylase subunit: accC (HUW50_00370), HUW50_24345; acetyl-CoA carboxylase carboxyl transferase subunit alpha: accA (HUW50_02210); acetyl-CoA carboxylase carboxyl transferase subunit beta: HUW50_02215; acetyl-CoA carboxylase biotin carboxyl carrier protein: accB (HUW50_00375), HUW50_24375.
  (S)-Methylmalonate semialdehyde => Propanoyl-CoA. (S)-Methylmalonate semialdehyde + CoA + NAD+ <=> Propanoyl-CoA + CO2 + NADH + H+ (R00935, EC 1.2.1.27). Catalysed by malonate-semialdehyde dehydrogenase (acetylating) / methylmalonate-semialdehyde dehydrogenase: HUW50_08815, HUW50_10390, HUW50_23995.
  Succinate <=> Succinyl-CoA. ATP + Succinate + CoA <=> ADP + Orthophosphate + Succinyl-CoA (R00405, EC 6.2.1.5). Catalysed by succinyl-CoA synthetase alpha subunit: sucD (HUW50_19725); succinyl-CoA synthetase beta subunit: sucC (HUW50_19720).
  2-Hydroxybutanoic acid <=> 2-Oxobutanoate. 2-Hydroxybutanoic acid + NAD+ <=> 2-Oxobutanoate + NADH + H+ (R01000, EC 1.1.1.27). Catalysed by L-lactate dehydrogenase: HUW50_00910.
  Glycerone phosphate => Methylglyoxal. Glycerone phosphate <=> Methylglyoxal + Orthophosphate (R01016, EC 4.2.3.3). Catalysed by methylglyoxal synthase: mgsA (HUW50_26175).
  (S)-Lactaldehyde <=> Methylglyoxal. (S)-Lactaldehyde + NADP+ <=> Methylglyoxal + NADPH + H+ (R02260, EC 1.1.1.283). Catalysed by methylglyoxal/glyoxal reductase: HUW50_11460, HUW50_21490, HUW50_24730.
  (S)-Lactate <=> Lactoyl-CoA. Lactoyl-CoA + Propanoate <=> (S)-Lactate + Propanoyl-CoA (R01449, EC 2.8.3.1). Catalysed by propionate CoA-transferase: HUW50_14420.
